Organism: Roseovarius marisflavi. Proteins placed by automatic annotation (unreviewed entries).

Member: dTDP-4-dehydrorhamnose 3,5-epimerase (EC 5.1.3.13). Genes: SAMN05444414_108121 (A0A1M6Z141)
  dTDP-4-dehydro-6-deoxy-alpha-D-glucose = dTDP-4-dehydro-beta-L-rhamnose [RHEA:16969]
Member: dTDP-4-dehydrorhamnose reductase (EC 1.1.1.133). Genes: SAMN05444414_108120 (A0A1M6Z1J2)
  dTDP-beta-L-rhamnose + NADP(+) = dTDP-4-dehydro-beta-L-rhamnose + NADPH + H(+) [RHEA:21796]

Pathway: dTDP-L-rhamnose biosynthesis (carbohydrate biosynthesis) in Roseovarius marisflavi.
